A KEGG organism pathway
Organism: Thioflavicoccus mobilis (Prokaryotes > Bacteria > other Gammaproteobacteria > Thioflavicoccus)
Genes are placed on KEGG's reference pathway by orthology. The organism may not use every step.

[Genes]
- Thimo_1100: type I secretion outer membrane protein, TolC family [K12340]
- Thimo_0652: type II secretory pathway, component PulD [K02453]
- Thimo_0054: general secretion pathway protein D [K02453]
- Thimo_0045: type II secretory pathway, component PulF [K02455]
- Thimo_0046: general secretion pathway protein G [K02456]
- Thimo_0047: general secretion pathway protein H [K02457]
- Thimo_0048: prepilin-type N-terminal cleavage/methylation domain-containing protein [K02458]
- Thimo_0049: prepilin-type N-terminal cleavage/methylation domain-containing protein [K02459]
- Thimo_0050: type II secretory pathway, component PulK [K02460]
- Thimo_0051: Tfp pilus assembly protein PilN [K02461]
- Thimo_0052: General secretion pathway protein M [K02462]
- Thimo_0044: general secretory pathway protein E [K02454; EC 7.4.2.8]
- Thimo_0649: type II secretory pathway, ATPase PulE/Tfp pilus assembly pathway, ATPase PilB [K02454; EC 7.4.2.8]
- Thimo_1062: protein-export membrane protein, SecD/SecF family [K03072]
- Thimo_1063: protein-export membrane protein, SecD/SecF family [K03074]
- Thimo_2873: preprotein translocase, SecE subunit [K03073]
- Thimo_0583: protein translocase, SecG subunit [K03075]
- Thimo_2840: preprotein translocase, SecY subunit [K03076]
- Thimo_1061: preprotein translocase, YajC subunit [K03210]
- Thimo_3702: preprotein translocase subunit YidC [K03217]
- Thimo_3665: preprotein translocase, SecA subunit [K03070; EC 7.4.2.8]
- Thimo_3622: signal recognition particle-docking protein FtsY [K03110]
- Thimo_3673: protein-export chaperone SecB [K03071]
- Thimo_0513: signal recognition particle protein [K03106; EC 3.6.5.4]
- Thimo_1850: twin arginine-targeting protein translocase, TatA/E family [K03116]
- Thimo_1851: twin arginine-targeting protein translocase TatB [K03117]
- Thimo_1852: twin arginine targeting protein translocase subunit TatC [K03118]
- Thimo_3750: transglycosylase family protein [K03194]
- Thimo_3751: type IV secretory pathway, VirB2 component (pilin) [K03197]
- Thimo_3752: type IV secretory pathway, VirB3 component [K03198]
- Thimo_3754: Type IV secretion system protein [K03200]
- Thimo_3759: type IV secretory pathway, VirB9 component [K03204]
- Thimo_3756: type IV secretory pathway, VirB6 component [K03201]
- Thimo_3758: type IV secretory pathway, component VirB8 [K03203]
- Thimo_3760: type IV secretory pathway, VirB10 component [K03195]
- Thimo_3753: type IV secretory pathway, VirB4 component [K03199; EC 7.4.2.8]
- Thimo_3761: ATPase, type IV secretory pathway VirB11 component like protein [K03196; EC 7.4.2.8]
- Thimo_3762: type IV secretory pathway, VirD4 component [K03205; EC 7.4.2.8]

This pathway is Bacterial secretion system - Thioflavicoccus mobilis.
KEGG pathway tmb03070
Class: Environmental Information Processing > Membrane transport
